Organism: Chryseobacterium potabilaquae. Proteins placed by automatic annotation (unreviewed entries).

Sub-pathway: malonyl-CoA from acetyl-CoA
Step 1 of 1: biotin carboxylase (EC 6.3.4.14). Genes: accC (CHRY9293_01063, A0A6N4X5J7)
  N(6)-biotinyl-L-lysyl-[protein] + hydrogencarbonate + ATP = N(6)-carboxybiotinyl-L-lysyl-[protein] + ADP + phosphate + H(+) [RHEA:13501]
Step 1 of 1: acetyl-CoA carboxytransferase (EC 2.1.3.15). Genes: accA (CHRY9293_01049, A0A6N4X2Z0), accD (CHRY9293_01334, A0A6N4X758)
  N(6)-carboxybiotinyl-L-lysyl-[protein] + acetyl-CoA = N(6)-biotinyl-L-lysyl-[protein] + malonyl-CoA [RHEA:54728]

Pathway: malonyl-CoA biosynthesis (lipid metabolism) in Chryseobacterium potabilaquae.
